Organism: Candidatus Desulfofervidus auxilii. Proteins placed by automatic annotation (unreviewed entries).

Sub-pathway: 2-hydroxy-3-oxobutyl phosphate from D-ribulose 5-phosphate
Step 1 of 1: 3,4-dihydroxy-2-butanone-4-phosphate synthase (EC 4.1.99.12); GTP cyclohydrolase II (EC 3.5.4.25). Genes: ribBA (HS1_002262, A0A7U4TJ37)
  D-ribulose 5-phosphate = (2S)-2-hydroxy-3-oxobutyl phosphate + formate + H(+) [RHEA:18457]
  GTP + 4 H2O = 2,5-diamino-6-hydroxy-4-(5-phosphoribosylamino)-pyrimidine + formate + 2 phosphate + 3 H(+) [RHEA:23704]

Sub-pathway: 5-amino-6-(D-ribitylamino)uracil from GTP
Step 2 of 4: diaminohydroxyphosphoribosylaminopyrimidine deaminase (EC 3.5.4.26); 5-amino-6-(5-phosphoribosylamino)uracil reductase (EC 1.1.1.193). Genes: HS1_001431 (A0A7U4QKX8)
  2,5-diamino-6-hydroxy-4-(5-phosphoribosylamino)-pyrimidine + H2O + H(+) = 5-amino-6-(5-phospho-D-ribosylamino)uracil + NH4(+) [RHEA:21868]
  5-amino-6-(5-phospho-D-ribitylamino)uracil + NADP(+) = 5-amino-6-(5-phospho-D-ribosylamino)uracil + NADPH + H(+) [RHEA:17845]

Sub-pathway: riboflavin from 2-hydroxy-3-oxobutyl phosphate and 5-amino-6-(D-ribitylamino)uracil
Step 1 of 2: 6,7-dimethyl-8-ribityllumazine synthase (EC 2.5.1.78). Genes: ribH (HS1_001088, A0A7U4QK96)
  (2S)-2-hydroxy-3-oxobutyl phosphate + 5-amino-6-(D-ribitylamino)uracil = 6,7-dimethyl-8-(1-D-ribityl)lumazine + phosphate + 2 H2O + H(+) [RHEA:26152]

Pathway: riboflavin biosynthesis (cofactor biosynthesis) in Candidatus Desulfofervidus auxilii.
